Organism: Notothenia coriiceps. Proteins placed by automatic annotation (unreviewed entries).

Sub-pathway: 7,8-dihydroneopterin triphosphate from GTP
Step 1 of 1: GTP cyclohydrolase I (EC 3.5.4.16). Genes: LOC104954787 (A0A6I9P172), gch1 (A0A6I9PUA6)
  GTP + H2O = 7,8-dihydroneopterin 3'-triphosphate + formate + H(+) [RHEA:17473]

Not placed at a step:
Other members. Genes: gch2 (A0A6I9NMU4)

Pathway: 7,8-dihydroneopterin triphosphate biosynthesis (cofactor biosynthesis) in Notothenia coriiceps.
